Pathway: O-Antigen repeat unit biosynthesis - Limnospira fusiformis
KEGG pathway lfs00542
Organism: Limnospira fusiformis (Prokaryotes > Bacteria > Cyanobacteriota > Limnospira)
Genes are placed on KEGG's reference pathway by orthology. The organism may not use every step.
Class: Metabolism > Glycan biosynthesis and metabolism

Genes:
  HFV01_06630: undecaprenyl/decaprenyl-phosphate alpha-N-acetylglucosaminyl 1-phosphate transferase [K02851; EC 2.7.8.33, 2.7.8.35]
